FERMT1: predicted functional interactions
Reactome functional interaction network. Organism: Homo sapiens.

- FERMT1 has a predicted functional interaction (classifier score) with FERMT2 (0.94), FERMT3 (0.94), ILK (0.89).